# Gm28047
Organism: Mus musculus (translated from human by orthology)
Evidence: text mining, prediction, high-throughput screens or automatic expansion of pathway diagrams; not curated as such by hand
Identifier: Q3US59

Text-mined or predicted regulation:
Cdk1 (Cyclin-dependent kinase 1) acts on Gm28047 [REACH; PMID 25545367]
Egf (Pro-epidermal growth factor) acts on Gm28047 [BEL-Large-Corpus; PMID 17081983]
Transcription factors without a cited paper, each regulates transcription of Gm28047: Brca1 [ENCODE-proximal]; Cebpa, Ctcf, Ets1, Fos, Foxa1, Foxp1, Gata2, Gata3, Mitf, Runx1, Sox2, Tfap2c, Vdr [PAZAR, DoRothEA confidence D]; Irf3, Mbd1, Nfya, Nr5a2, Sp2 [ReMap, DoRothEA confidence D]; Prdm14 [HOCOMOCO, PAZAR, DoRothEA confidence C]